D-Glutamine and D-Glutamate Metabolism (SMP0644053, PW684398)

Organism: Escherichia coli (strain UTI89 / UPEC)
Category: Metabolite Pathway / Metabolic
Propagated by homology from SMP0000792

Description
L-Glutamine is transported into the cytoplasm through a glutamine ABC transporter. Once inside, L-glutamine is metabolized with glutaminase to produce an L-glutamic acid. This process can be reversed through a glutamine synthetase resulting in L-glutamine. L-glutamic acid can also be transported into the cytoplasm through various methods: a glutamate/aspartate:H+ symporter GltP, a glutamate:sodium symporter, or a glutamate/aspartate ABC transporter. L-Glutamic acid can proceed to L-glutamate metabolism or it can undergo a reversible reaction through a glutamate racemase resulting in D-glutamic acid. This compound can also be obtained from D-glutamine interacting with a glutaminase. D-Glutamic acid reacts with UDP-N-acetylmuramoyl-L-alanine through an ATP-driven UDP-N-acetylmuramoylalanine-D-glutamate ligase resulting in a UDP-N-acetylmuramoyl-L-alanyl-D-glutamate which is then integrated into peptidoglycan biosynthesis. UDP-N-acetylmuramoyl-L-alanine comes from the amino sugar and nucleotide sugar metabolism product, UDP-N-acetylmuraminate which reacts with L-alanine through an ATP-driven UDP-N-acetylmuramate-L-alanine ligase.

Compounds and other labels in the diagram
ABC Transporter; Adenosine tetraphosphate; Ammonium; D-Glutamic acid; D-Glutamine; L-Alanine; L-Glutamic acid; L-Glutamine; Protein; UDP-N-acetylmuraminate; UDP-N-acetylmuramoyl-L-alanine; UDP-N-acetylmuramoyl-L-alanyl-D-glutamate